A KEGG organism pathway
Organism: Neomonachus schauinslandi (Hawaiian monk seal) (Eukaryotes > Animals > Mammals > Carnivora)
Derived from the reference map by orthology, which does not show that the pathway is active here.

Genes
* CD46 (110574181): membrane cofactor protein [K04007]
* CD80 (110582658): T-lymphocyte activation antigen CD80 [K05412]
* CD86 (110582431): T-lymphocyte activation antigen CD86 [K05413]
* CXADR (110571180): coxsackievirus and adenovirus receptor [K06788]

Name of this pathway: Virion - Adenovirus - Neomonachus schauinslandi (Hawaiian monk seal)
KEGG pathway nsu03267
Class: Genetic Information Processing > Information processing in viruses
